Sulfur relay system - Thermaerobacter sp. FW80
KEGG pathway thef04122
Organism: Thermaerobacter sp. FW80 (Prokaryotes > Bacteria > Clostridia > Thermaerobacter)
Derived from the reference map by orthology, which does not show that the pathway is active here.
Class: Genetic Information Processing > Folding, sorting and degradation

Ubiquitin and ubiquitin-like proteins (Ubls) are signalling messengers that control many cellular functions, such as cell proliferation, apoptosis, and DNA repair. It is suggested that Ub-protein modification evolved from prokaryotic sulfurtransfer systems. Molybdenum cofactor (Moco) and thiamin are sulfur-containing cofactors whose biosynthesis includes a key sulfur transfer step that uses unique sulfur carrier proteins, MoaD and ThiS. Ubiquitin, MoaD, and ThiS are all structurally related proteins whose C-termini are activated through adenylation by homologous E1-like enzymes. s2T biosynthesis may share similar chemistry with Moco and thiamin synthesis. In Saccharomyces cerevisiae, Urm1 and Uba4 function as part of a ubl protein conjugation system, though they have sequence homology to bacterial sulfur-transfer enzymes and the ability to function in sulfur transfer.

## Interactions and regulation (reference wiring, genes placed by orthology)
- E1B22_09770 [iscS]/E1B22_10030 [iscS] activates E1B22_01605 [TST].
- E1B22_07015 [moaD]/E1B22_01980 [moaX] binds E1B22_09180 [moeZR].
- E1B22_07015 [moaD]/E1B22_01980 [moaX] activates E1B22_01980 [moaX].
- E1B22_09770 [iscS]/E1B22_10030 [iscS] activates E1B22_09180 [moeZR].
- E1B22_09770 [iscS]/E1B22_10030 [iscS] activates thiI.

## Genes
- E1B22_09770: cysteine desulfurase [K04487; EC 2.8.1.7]
- E1B22_10030: cysteine desulfurase [K04487; EC 2.8.1.7]
- E1B22_01605: sulfurtransferase [K01011; EC 2.8.1.1, 2.8.1.2]
- moaA (E1B22_10660): GTP 3',8-cyclase MoaA [K03639; EC 4.1.99.22]
- E1B22_07015: hypothetical protein [K03636]
- E1B22_01980: molybdopterin converting factor [K21142; EC 2.8.1.12]
- E1B22_09180: MoaD family protein [K21147; EC 2.7.7.80, 2.7.7.-, 2.8.1.11, 2.8.1.-]
- moaC (E1B22_04985): cyclic pyranopterin monophosphate synthase MoaC [K03637; EC 4.6.1.17]
- thiI (E1B22_10035): tRNA 4-thiouridine(8) synthase ThiI [K03151; EC 2.8.1.4]
- E1B22_01920: thiamine biosynthesis protein ThiS [K03154]
- E1B22_09185: M67 family peptidase [K21140; EC 3.13.1.6]
